Protein lipoylation via exogenous pathway in Nyctibius bracteatus

Class: Protein modification. Proteins placed by automatic annotation (unreviewed entries).

Sub-pathway: protein N(6)-(lipoyl)lysine from lipoate
Step 2 of 2: lipoyl amidotransferase (EC 2.3.1.200). Genes: Lipt1 (NYCBRA_R01185, A0A7K8TDF6)
  N(6)-[(R)-lipoyl]-L-lysyl-[glycine-cleavage complex H protein] + L-lysyl-[lipoyl-carrier protein] = L-lysyl-[glycine-cleavage complex H protein] + N(6)-[(R)-lipoyl]-L-lysyl-[lipoyl-carrier protein] [RHEA:16413]
  (R)-lipoyl-5'-AMP + L-lysyl-[lipoyl-carrier protein] = N(6)-[(R)-lipoyl]-L-lysyl-[lipoyl-carrier protein] + AMP + 2 H(+) [RHEA:20473]
